A KEGG organism pathway
Organism: Xylella taiwanensis (Prokaryotes > Bacteria > other Gammaproteobacteria > Xylella)
The steps and any description are KEGG's general ones. This genome's genes are matched to them by orthology.

Genes:
* AB672_04670: glycosyl transferase family 1 [K13657; EC 2.4.1.252]
* AB672_04685: glycosyl transferase family 1 [K13659; EC 2.4.1.264]
* AB672_04665: polysaccharide biosynthesis protein GumF [K13663; EC 2.3.1.-]
* AB672_04655: polysaccharide biosynthesis protein GumD [K13656; EC 2.7.8.31]
* AB672_04690: polysaccharide biosynthesis protein GumM [K13660; EC 2.4.1.-]

Name of this pathway: Exopolysaccharide biosynthesis - Xylella taiwanensis
KEGG pathway xtw00543
Class: Metabolism > Glycan biosynthesis and metabolism
